Organism: Methylocapsa D3K7, genome GCF_029855125.1 (Alphaproteobacteria); 12 of 12 orthologous groups of one pathway present.

- ModA, ABC-type molybdate transport system, periplasmic component (COG0725): QEV83_RS00260 (WP_280129324.1, 282 aa), QEV83_RS16605 (WP_280128781.1, 265 aa)
- ModB, ABC-type molybdate transport system, permease component (COG4149): QEV83_RS00265 (WP_280129325.1, 239 aa)
- ModC, ABC-type molybdate transport system, ATPase component (COG4148): QEV83_RS00270 (WP_280129326.1, 365 aa)
- MoaA, GTP 3',8-cyclase MoaA (COG2896; EC 4.1.99.22): QEV83_RS17715 (WP_280128976.1, 352 aa)
- MoaC, Molybdenum cofactor biosynthesis enzyme MoaC (COG0315; EC 4.6.1.17): QEV83_RS14135 (WP_280128353.1, 167 aa)
- MoaE, Molybdopterin synthase catalytic subunit MoaE (COG0314; EC 2.8.1.12): QEV83_RS19140 (WP_280129230.1, 154 aa)
- MoaD, Molybdopterin synthase sulfur carrier subunit MoaD (COG1977; EC 2.8.1.12): QEV83_RS19145 (WP_280129231.1, 83 aa)
- MobA, Molybdopterin-guanine dinucleotide biosynthesis protein A (COG0746; EC 2.7.7.77): QEV83_RS10890 (WP_280127767.1, 209 aa)
- MobB, Molybdopterin-guanine dinucleotide biosynthesis adapter protein (COG1763): QEV83_RS09980 (WP_280127606.1, 176 aa)
- ThiF, Molybdopterin biosynthesis adenylyltransferase (COG0476; EC 2.7.7.80): QEV83_RS08635 (WP_280130790.1, 264 aa)
- MoeA, Molybdopterin Mo-transferase (COG0303; EC 2.10.1.1): QEV83_RS14140 (WP_280128354.1, 408 aa)
- MoaB, Molybdopterin adenylyltransferase MoaB/MogA (COG0521; EC 2.7.7.75): QEV83_RS09490 (WP_280130931.1, 188 aa)

Pathway or system: Molybdopterin biosynthesis.
